Vitamin B6 metabolism - Sinorhizobium terangae
KEGG pathway steg00750
Organism: Sinorhizobium terangae (Prokaryotes > Bacteria > Alphaproteobacteria > Sinorhizobium)
Projected from a reference pathway through KEGG orthologs, so not all of it need apply to this organism.
Class: Metabolism > Metabolism of cofactors and vitamins

Pyridoxal phosphate biosynthesis, erythrose-4P => pyridoxal-P (module M00124, partly present):
1) D-Erythrose 4-phosphate <=> 4-Phospho-D-erythronate. Reaction R01825. No gene is listed for this step.
2) 4-Phospho-D-erythronate <=> 2-Oxo-3-hydroxy-4-phosphobutanoate. Reaction R04210. No gene is listed for this step.
3) 2-Oxo-3-hydroxy-4-phosphobutanoate <=> O-Phospho-4-hydroxy-L-threonine. O-Phospho-4-hydroxy-L-threonine + 2-Oxoglutarate <=> 2-Oxo-3-hydroxy-4-phosphobutanoate + L-Glutamate (R05085, EC 2.6.1.52). Catalysed by phosphoserine aminotransferase: QA637_13815.
4) O-Phospho-4-hydroxy-L-threonine => 2-Amino-3-oxo-4-phosphonooxybutyrate. O-Phospho-4-hydroxy-L-threonine + NAD+ <=> 2-Amino-3-oxo-4-phosphonooxybutyrate + NADH + H+ (R05681, EC 1.1.1.262). Catalysed by 4-hydroxythreonine-4-phosphate dehydrogenase: pdxA (QA637_03880).
5) 2-Amino-3-oxo-4-phosphonooxybutyrate => 3-Amino-2-oxopropyl phosphate. 2-Amino-3-oxo-4-phosphonooxybutyrate <=> 3-Amino-2-oxopropyl phosphate + CO2 (R07406, EC 1.1.1.262). Catalysed by 4-hydroxythreonine-4-phosphate dehydrogenase: pdxA.
6) 3-Amino-2-oxopropyl phosphate => Pyridoxine phosphate. 3-Amino-2-oxopropyl phosphate + 1-Deoxy-D-xylulose 5-phosphate <=> Pyridoxine phosphate + Orthophosphate + 2 H2O (R05838, EC 2.6.99.2). Catalysed by pyridoxine 5-phosphate synthase: QA637_10445.
7) Pyridoxine phosphate => Pyridoxal phosphate. Pyridoxine phosphate + Oxygen <=> Hydrogen peroxide + Pyridoxal phosphate (R00278, EC 1.4.3.5). Catalysed by pyridoxamine 5'-phosphate oxidase: pdxH (QA637_02555).

Further reactions:
O-Phospho-4-hydroxy-L-threonine => 4-Hydroxy-L-threonine. O-Phospho-4-hydroxy-L-threonine + H2O <=> 4-Hydroxy-L-threonine + Orthophosphate (R05086, EC 4.2.3.1). Catalysed by threonine synthase: thrC (QA637_02695).
Pyridoxal => Pyridoxal phosphate. ATP + Pyridoxal <=> ADP + Pyridoxal phosphate (R00174, EC 2.7.1.35). Catalysed by pyridoxine kinase: pdxY (QA637_16580).
Pyridoxine <=> Pyridoxal. Pyridoxine + Oxygen <=> Pyridoxal + Hydrogen peroxide (R01711, EC 1.4.3.5). Catalysed by pyridoxamine 5'-phosphate oxidase: pdxH.
Pyridoxine => Pyridoxine phosphate. ATP + Pyridoxine <=> ADP + Pyridoxine phosphate (R01909, EC 2.7.1.35). Catalysed by pyridoxine kinase: pdxY.
Pyridoxamine phosphate => Pyridoxal phosphate. Pyridoxamine phosphate + H2O + Oxygen <=> Pyridoxal phosphate + Ammonia + Hydrogen peroxide (R00277, EC 1.4.3.5). Catalysed by pyridoxamine 5'-phosphate oxidase: pdxH.
Pyridoxamine <=> Pyridoxal. Pyridoxamine + H2O + Oxygen <=> Pyridoxal + Ammonia + Hydrogen peroxide (R01710, EC 1.4.3.5). Catalysed by pyridoxamine 5'-phosphate oxidase: pdxH.
Pyridoxamine => Pyridoxamine phosphate. ATP + Pyridoxamine <=> ADP + Pyridoxamine phosphate (R02493, EC 2.7.1.35). Catalysed by pyridoxine kinase: pdxY.
